Organism: Mus musculus
Source: Rat Genome Database disease ontology annotations
Evidence codes: ISO sequence orthology

Genes annotated directly (1):
- Trps1 (transcriptional repressor GATA binding 1): ISO from ClinVar PMID:25741868

Disease: Trichorhinophalangeal Syndrome
Identifier: DOID:9005517
Synonyms: trichorhinophalangeal syndromes
Parent terms: is a syndrome; is a osteochondrodysplasia
Child terms with annotated genes: trichorhinophalangeal syndrome type III (1); trichorhinophalangeal syndrome type I (1); trichorhinophalangeal syndrome type II (1)
